beta-Lactam resistance - Richelia sinica
KEGG pathway rsin01501
Organism: Richelia sinica (Prokaryotes > Bacteria > Cyanobacteriota > Richelia)
Derived from the reference map by orthology, which does not show that the pathway is active here.
Only part of this genome's gene assignments is listed here.
Class: Human Diseases > Drug resistance: antimicrobial

Interactions and regulation (reference wiring, genes placed by orthology):
  B6N60_05023 [oxa] inhibits beta-Lactam antibiotics.
  beta-Lactam antibiotics inhibits B6N60_03616 [mrcA]/B6N60_04140 [mrcA], B6N60_01490 [mrdA]/B6N60_01492 [mrdA], B6N60_03373 [ftsI] and the complex of B6N60_03192 [acrB]/B6N60_04778 [acrB] + B6N60_04819 [acrA].
  beta-Lactam antibiotics indirectly activates B6N60_00944 [ampG].
  B6N60_00944 [ampG] indirectly activates B6N60_01721 [nagZ].
  B6N60_01661 [penP]/B6N60_04048 [penP] inhibits beta-Lactam antibiotics.

Genes:
  B6N60_01721: glycoside hydrolase family 3 domain protein [K01207; EC 3.2.1.52]
  B6N60_04819: efflux transporter, RND family, MFP subunit [K03585]
  B6N60_03373: peptidoglycan glycosyltransferase [K03587; EC 3.4.16.4]
  B6N60_03616: penicillin-binding protein, 1A family [K05366; EC 2.4.99.28, 3.4.16.4]
  B6N60_04140: penicillin-binding protein, 1A family [K05366; EC 2.4.99.28, 3.4.16.4]
  B6N60_01490: penicillin-binding protein, transpeptidase [K05515; EC 3.4.16.4]
  B6N60_01492: penicillin-binding protein 2 [K05515; EC 3.4.16.4]
  B6N60_00944: hypothetical protein [K08218]
  B6N60_01661: beta-lactamase [K17836; EC 3.5.2.6]
  B6N60_04048: beta-lactamase [K17836; EC 3.5.2.6]
  B6N60_05023: beta-lactamase [K17838; EC 3.5.2.6]
  B6N60_03192: RND multidrug efflux transporter [K18138]
  B6N60_04778: acriflavin resistance protein [K18138]
